DTTP biosynthesis in Nonomuraea aridisoli

Class: Pyrimidine metabolism. Proteins placed by automatic annotation (unreviewed entries).

Member: thymidylate synthase (FAD) (EC 2.1.1.148). Genes: thyX (C1J01_33840, A0A2W2DJJ3)
  dUMP + (6R)-5,10-methylene-5,6,7,8-tetrahydrofolate + NADPH + H(+) = dTMP + (6S)-5,6,7,8-tetrahydrofolate + NADP(+) [RHEA:29043]
